Malonyl-CoA biosynthesis in Seohaeicola zhoushanensis

Class: Lipid metabolism. Proteins placed by automatic annotation (unreviewed entries).

Sub-pathway: malonyl-CoA from acetyl-CoA
Step 1 of 1: biotin carboxylase (EC 6.3.4.14). Genes: accC (GCM10017056_20990, A0A8J3GXQ0)
  N(6)-biotinyl-L-lysyl-[protein] + hydrogencarbonate + ATP = N(6)-carboxybiotinyl-L-lysyl-[protein] + ADP + phosphate + H(+) [RHEA:13501]
Step 1 of 1: acetyl-CoA carboxytransferase (EC 2.1.3.15). Genes: accA (GCM10017056_09330, A0A8J3GVK3), accD (GCM10017056_24290, A0A8J3GYC5)
  N(6)-carboxybiotinyl-L-lysyl-[protein] + acetyl-CoA = N(6)-biotinyl-L-lysyl-[protein] + malonyl-CoA [RHEA:54728]
